# Benzoate degradation - Parabacteroides distasonis
KEGG pathway pdi00362
Organism: Parabacteroides distasonis (Prokaryotes > Bacteria > Bacteroidota > Parabacteroides)
Genes are placed on KEGG's reference pathway by orthology. The organism may not use every step.
Class: Metabolism > Xenobiotics biodegradation and metabolism

[Reactions]
- 2-Carboxy-2,5-dihydro-5-oxofuran-2-acetate <=> 2-Oxo-2,3-dihydrofuran-5-acetate. 2-Carboxy-2,5-dihydro-5-oxofuran-2-acetate <=> 2-Oxo-2,3-dihydrofuran-5-acetate + CO2 (R03470, EC 4.1.1.44). Catalysed by 4-carboxymuconolactone decarboxylase: BDI_0712.
- Glutaconyl-1-CoA => Crotonoyl-CoA. Glutaconyl-1-CoA <=> Crotonoyl-CoA + CO2 (R03028, EC 1.3.8.6, 7.2.4.5). Catalysed by carboxybiotin decarboxylase: BDI_2684, BDI_0160; glutaconyl-CoA/methylmalonyl-CoA decarboxylase subunit gamma: BDI_0161.
